L-proline biosynthesis in Burkholderia lata

Class: Amino-acid biosynthesis. Proteins placed by automatic annotation (unreviewed entries).

Sub-pathway: L-proline from L-glutamate 5-semialdehyde
Step 1 of 1: pyrroline-5-carboxylate reductase (EC 1.5.1.2). Genes: proC (Bcep18194_A3816, Q39JE9)
  L-proline + NAD(+) = (S)-1-pyrroline-5-carboxylate + NADH + 2 H(+) [RHEA:14105]
  L-proline + NADP(+) = (S)-1-pyrroline-5-carboxylate + NADPH + 2 H(+) [RHEA:14109]
